Proteasomal Pup-dependent pathway in Pedococcus bigeumensis

Class: Protein degradation. Proteins placed by automatic annotation (unreviewed entries).

Other members. Genes: prcB (EAH86_06070, A0A502CYS7), prcA (EAH86_06075, A0A502CZ83), pup (EAH86_06065, A0A502CZC1), pafA (EAH86_06105, A0A502CZP1)
